A KEGG organism pathway
Organism: Homarus americanus (American lobster) (Eukaryotes > Animals > other Arthropods > Crustaceans)
Projected from a reference pathway through KEGG orthologs, so not all of it need apply to this organism.

## Interactions and regulation (reference wiring, genes placed by orthology)
* Mtl/121869299 [RAC1]/121879688 [RAC1] activates Pi3K92E/Pi3K21B/121873164 [PIK3CA_B_D].
* Pi3K92E/Pi3K21B/121873164 [PIK3CA_B_D] indirectly activates Akt.
* Akt indirectly activates 121870678 [NFKB1].
* Myd88 activates the complex of 121870238 [IRAK1] + 121862278 [IRAK4].
* The complex of 121870238 [IRAK1] + 121862278 [IRAK4] activates 121877642 [TRAF6].
* 121877642 [TRAF6] activates 121879194 [MAP3K7].
* 121879194 [MAP3K7] activates lic and Mkk4/121862490 [MAP2K7] by phosphorylation.
* Mkk4/121862490 [MAP2K7] phosphorylates bsk.
* bsk phosphorylates 121879991 [JUN].
* lic phosphorylates 121868235 [P38].
* 121868235 [P38] activates 121879991 [JUN].
* Myd88 activates 121877642 [TRAF6].
* 121866950 [MAP3K7IP1] binds 121879194 [MAP3K7].
* IKKbeta activates 121870678 [NFKB1].
* 121873160 [NFKBIA] inhibits 121870678 [NFKB1].
* 121877642 [TRAF6] activates 121879194 [MAP3K7].
* Dsor1 phosphorylates rl.
* rl activates 121879991 [JUN].
* Myd88 activates 121870238 [IRAK1].
* 121862278 [IRAK4] binds 121877642 [TRAF6].
* 121862278 [IRAK4] activates 121870238 [IRAK1] by phosphorylation.

## Genes
* Mtl (121856303): ras-related C3 botulinum toxin substrate 1-like [K04392]
* 121869299: ras-related C3 botulinum toxin substrate 1-like [K04392]
* 121879688: ras-related C3 botulinum toxin substrate 1 [K04392]
* Pi3K92E (121861444): phosphatidylinositol 4,5-bisphosphate 3-kinase catalytic subunit delta isoform-like isoform X1 [K00922; EC 2.7.1.153]
* 121873164: phosphatidylinositol 4,5-bisphosphate 3-kinase catalytic subunit alpha isoform-like [K00922; EC 2.7.1.153]
* Pi3K21B (121864257): phosphatidylinositol 3-kinase regulatory subunit alpha-like isoform X1 [K02649]
* Akt (121859001): RAC-beta serine/threonine-protein kinase B-like [K04456; EC 2.7.11.1]
* 121873436: toll-interacting protein-like isoform X1 [K05402]
* Myd88 (121858262): myeloid differentiation primary response protein MyD88-like [K04729]
* 121855632: uncharacterized protein LOC121855632 isoform X1 [K04398; EC 3.4.22.61]
* 121871725: uncharacterized protein LOC121871725 [K04398; EC 3.4.22.61]
* 121862278: interleukin-1 receptor-associated kinase 4-like isoform X1 [K04733; EC 2.7.11.1]
* 121870238: serine/threonine-protein kinase Tao-like [K04730; EC 2.7.11.1]
* 121877642: TNF receptor-associated factor 6-like [K03175; EC 2.3.2.27]
* 121866950: TGF-beta-activated kinase 1 and MAP3K7-binding protein 1-like isoform X1 [K04403]
* 121879194: mitogen-activated protein kinase kinase kinase 7-like isoform X1 [K04427; EC 2.7.11.25]
* IKKbeta (121859114): inhibitor of nuclear factor kappa-B kinase subunit alpha-like isoform X1 [K04467; EC 2.7.11.10]
* 121873160: NF-kappa-B inhibitor alpha-like [K04734]
* 121870678: nuclear factor NF-kappa-B p105 subunit-like isoform X1 [K02580]
* Dsor1 (121866369): LOW QUALITY PROTEIN: dual specificity mitogen-activated protein kinase kinase 1-like [K04368; EC 2.7.12.2]
* rl (121878849): mitogen-activated protein kinase 1-like [K04371; EC 2.7.11.24]
* lic (121873203): dual specificity mitogen-activated protein kinase kinase 6-like [K04432; EC 2.7.12.2]
* Mkk4 (121855478): dual specificity mitogen-activated protein kinase kinase 4-like isoform X1 [K04430; EC 2.7.12.2]
* 121862490: LOW QUALITY PROTEIN: dual specificity mitogen-activated protein kinase kinase 7-like [K04431; EC 2.7.12.2]
* 121868235: mitogen-activated protein kinase 14-like isoform X1 [K04441; EC 2.7.11.24]
* bsk (121868437): stress-activated protein kinase JNK-like isoform X1 [K04440; EC 2.7.11.24]
* 121879991: transcription factor AP-1-like [K04448]
* IKKepsilon (121874198): inhibitor of nuclear factor kappa-B kinase subunit epsilon-like isoform X1 [K05410; EC 2.7.11.10]

This pathway is Toll-like receptor signaling pathway - Homarus americanus (American lobster).
KEGG pathway hame04620
Class: Organismal Systems > Immune system
